Roseitalea-porphyridii (paromita98/RECONSTRUCTION-OF-GENOME-SCALE-METABOLIC-MODEL): L-cysteine biosynthesis III (from L-homocysteine)
Organism: Roseitalea porphyridii
6 reactions and 1 gene.

reaction | equation | compartment | EC | gene rule | PMID
rxn00742_c0: L-cystathionine cysteine-lyase (deaminating; 2-oxobutanoate-forming) | H2O + Cystathionine => NH3 + 2-Oxobutyrate + L-Cysteine | cytosol | 4.4.1.1, 4.2.1.15 | NZ_CP036532_1_393568_394593 | -
rxn00566_c0: L-Cysteine hydrogen-sulfide-lyase (deaminating; pyruvate-forming) | H2O + L-Cysteine => H+ + Pyruvate + NH3 + H2S | cytosol | 4.4.1.13, 4.4.1.6, 4.4.1.8 | NZ_CP036532_1_393568_394593 | -
rxn01735_c0: L-Cystine L-Cysteine-lyase (deaminating) | H2O + L-Cystine <=> Pyruvate + NH3 + Thiocysteine | cytosol | 4.4.1.13, 4.4.1.6, 4.4.1.8 | NZ_CP036532_1_393568_394593 | -
rxn03263_c0: Selenomethionine methanethiol-lyase (deaminating) | H2O + Selenomethionine <=> NH3 + 2-Oxobutyrate + Methaneselenol | cytosol | 4.4.1.1, 4.2.1.15 | NZ_CP036532_1_393568_394593 | -
rxn03374_c0: Selenocystathionine Lysteine-lyase (deaminating) | H2O + Selenocystathionine <=> NH3 + 2-Oxobutyrate + Selenocysteine | cytosol | 4.4.1.1, 4.2.1.15 | NZ_CP036532_1_393568_394593 | -
rxn14167_c0: 2-Aminobut-2-enoate aminohydrolase (spontaneous) | H2O + 2-Aminobut-2-enoate => NH3 + 2-Oxobutyrate | cytosol | 4.4.1.1, 4.2.1.15 | NZ_CP036532_1_393568_394593 | -